MapMan bin: Solute transport > primary active transport > P-type ATPase superfamily > P2 family > P2B-type calcium cation-transporting ATPase (ACA)
Species: Amborella trichopoda
Database: MapMan bin assignment (PLAZA 5.0)
Identifier: 24.1.2.2.2
Parent bin: Solute transport > primary active transport > P-type ATPase superfamily > P2 family

Genes assigned to this bin (3):
- ATR0208G017
- ATR0580G425
- ATR0721G116
